Glycerophospholipid metabolism in Chondromyces crocatus

Class: Membrane lipid metabolism. Proteins placed by automatic annotation (unreviewed entries).

Member: glycerol-3-phosphate dehydrogenase [NAD(P)(+)] (EC 1.1.1.94); glycerol-3-phosphate dehydrogenase (NAD(+)) (EC 1.1.1.8). Genes: gpsA (CMC5_076410, A0A0K1ERG2)
  sn-glycerol 3-phosphate + NAD(+) = dihydroxyacetone phosphate + NADH + H(+) [RHEA:11092]
  sn-glycerol 3-phosphate + NADP(+) = dihydroxyacetone phosphate + NADPH + H(+) [RHEA:11096]
